Porphyrin metabolism - Sphingomonas lutea
KEGG pathway slut00860
Organism: Sphingomonas lutea (Prokaryotes > Bacteria > Alphaproteobacteria > Sphingomonas)
The steps and any description are KEGG's general ones. This genome's genes are matched to them by orthology.
Only part of this genome's gene assignments is listed here.
Class: Metabolism > Metabolism of cofactors and vitamins

Heme biosynthesis, plants and bacteria, glutamate => heme (module M00121, partly present)
(1) L-Glutamate => L-Glutamyl-tRNA(Glu). tRNA(Glu) + L-Glutamate + ATP <=> L-Glutamyl-tRNA(Glu) + Diphosphate + AMP (R05578, EC 6.1.1.17). Catalysed by glutamyl-tRNA synthetase: H9L13_01720, H9L13_08695.
(2) L-Glutamyl-tRNA(Glu) => (S)-4-Amino-5-oxopentanoate. Reaction R04109.
(3) (S)-4-Amino-5-oxopentanoate => 5-Aminolevulinate. Reaction R02272.
(4) 5-Aminolevulinate => Porphobilinogen. 2 5-Aminolevulinate <=> Porphobilinogen + 2 H2O (R00036, EC 4.2.1.24). Catalysed by porphobilinogen synthase: hemB (H9L13_04980).
(5) Porphobilinogen => Hydroxymethylbilane. 4 Porphobilinogen + H2O <=> Hydroxymethylbilane + 4 Ammonia (R00084, EC 2.5.1.61). Catalysed by hydroxymethylbilane synthase: hemC (H9L13_01360).
(6) Hydroxymethylbilane => Uroporphyrinogen III. Hydroxymethylbilane <=> Uroporphyrinogen III + H2O (R03165, EC 4.2.1.75). Catalysed by uroporphyrinogen-III synthase: H9L13_01365.
(7) Uroporphyrinogen III => Coproporphyrinogen III. Reaction R03197.
(8) Coproporphyrinogen III => Protoporphyrinogen IX. Coproporphyrinogen III + Oxygen <=> Protoporphyrinogen IX + 2 CO2 + 2 H2O (R03220, EC 1.3.3.3). Catalysed by coproporphyrinogen III oxidase: hemF (H9L13_09705). Alternatively: Coproporphyrinogen III + 2 S-Adenosyl-L-methionine <=> Protoporphyrinogen IX + 2 CO2 + 2 L-Methionine + 2 5'-Deoxyadenosine (R06895, EC 1.3.98.3). Catalysed by oxygen-independent coproporphyrinogen III oxidase: hemN (H9L13_09525).
(9) Protoporphyrinogen IX => Protoporphyrin. Reaction R03222 or R09489 or R12605.
(10) Protoporphyrin => Heme. Protoporphyrin + Fe2+ <=> Heme + 2 H+ (R00310, EC 4.98.1.1). Catalysed by protoporphyrin/coproporphyrin ferrochelatase: H9L13_00200.

Further reactions
  Hydrogenobyrinate a,c diamide => Cob(II)yrinate a,c diamide. Hydrogenobyrinate a,c diamide + Cobalt ion + ATP + H2O <=> Cob(II)yrinate a,c diamide + Orthophosphate + ADP + H+ (R05227, EC 6.6.1.2). Catalysed by cobaltochelatase CobS: cobS (H9L13_00435); cobaltochelatase CobT: cobT (H9L13_00430).
  Cob(II)yrinate a,c diamide => Adenosyl cobyrinate a,c diamide. 2 ATP + 2 Cob(II)yrinate a,c diamide + [Reduced NADPH---hemoprotein reductase] <=> 2 Triphosphate + 2 Adenosyl cobyrinate a,c diamide + [Oxidized NADPH---hemoprotein reductase] (R12184, EC 2.5.1.17). Catalysed by cob(I)alamin adenosyltransferase: H9L13_00900.
  Coproporphyrin III => Fe-coproporphyrin III. Fe-coproporphyrin III + 2 H+ <=> Coproporphyrin III + Fe2+ (R11329, EC 4.99.1.9). Catalysed by protoporphyrin/coproporphyrin ferrochelatase: H9L13_00200.
  Glycine => 5-Aminolevulinate. Succinyl-CoA + Glycine <=> 5-Aminolevulinate + CoA + CO2 (R00830, EC 2.3.1.37). Catalysed by 5-aminolevulinate synthase: hemA (H9L13_09130).
  Cob(I)yrinate a,c diamide => Adenosyl cobyrinate a,c diamide. Cob(I)yrinate a,c diamide + ATP <=> Adenosyl cobyrinate a,c diamide + Triphosphate (R05220, EC 2.5.1.17). Catalysed by cob(I)alamin adenosyltransferase: H9L13_00900.
  Fe2+ => Fe3+. Oxygen + 4 Fe2+ + 4 H+ <=> 4 Fe3+ + 2 H2O (R00078, EC 1.16.3.1). Catalysed by bacterioferritin: bfr (H9L13_12145).
  Heme => Heme O. Heme + H2O + trans,trans-Farnesyl diphosphate <=> Heme O + Diphosphate (R07411, EC 2.5.1.141). Catalysed by heme o synthase: H9L13_02745.
  Heme O => Heme A. Heme O + H2O + 2 Acceptor <=> Heme A + 2 Reduced acceptor (R07412, EC 1.17.99.9). Catalysed by heme a synthase: H9L13_09615.
  Cob(I)alamin => Cobamide coenzyme. ATP + Cob(I)alamin <=> Triphosphate + Cobamide coenzyme (R01492, EC 2.5.1.17). Catalysed by cob(I)alamin adenosyltransferase: H9L13_00900.
  Cobinamide => Adenosyl cobinamide. ATP + Cobinamide <=> Triphosphate + Adenosyl cobinamide (R07268, EC 2.5.1.17). Catalysed by cob(I)alamin adenosyltransferase: H9L13_00900.
